Wnt11
Organism: Mus musculus (translated from human by orthology)
Evidence: text mining, prediction, high-throughput screens or automatic expansion of pathway diagrams; not curated as such by hand
Identifier: P48615
Protein name: Protein Wnt-11

Text-mined or predicted regulation:
1. Esrra (Steroid hormone receptor ERR1) induces transcription of Wnt11 [GEREDB; PMID 20870744]
2. Klf12 (Krueppel-like factor 12) represses transcription of Wnt11 [GEREDB; PMID 19048294]
3. Transcription factors without a cited paper, each regulates transcription of Wnt11: Cebpa, E2f4, Egr1, Ets1, Fos, Foxa1, Gata2, Hnf4a, Stat1, Tfap2c, Znf263 [PAZAR, DoRothEA confidence D]; Ctcf [ENCODE-proximal, PAZAR, DoRothEA confidence D]; E2f6, Mbd3, Sox9, Zhx1 [ReMap, DoRothEA confidence D]; Esr1 [ARACNe-GTEx, PAZAR, DoRothEA confidence D]